Membrane Lipid Metabolism in Deinococcus reticulitermitis CGMCC 1 10218
Subsystem of EMBL GEMs Deinococcus reticulitermitis CGMCC 1 10218, a genome-scale metabolic model of Deinococcus reticulitermitis CGMCC 1 10218. It holds 50 reactions and 26 genes.
The model file names no subsystems; reactions are grouped by the subsystem or pathway that their identifiers have in BiGG, VMH, KEGG or MetaCyc, so a group may be only a fragment of its pathway.

1. Acyl-CoA dehydrogenase (butanoyl-CoA) (ACOAD1f), EC 1.3.99.3
   Butanoyl-CoA + FAD <=> Crotonoyl-CoA + FADH2  (cytosol)
   Genes: WP_092262876.1 or WP_092263572.1 or WP_092264302.1 or WP_092264846.1

2. 3-hydroxyacyl-CoA dehydratase (3-hydroxybutanoyl-CoA) (ECOAH1), EC 4.2.1.55
   (S)-3-Hydroxybutanoyl-CoA <=> Crotonoyl-CoA + H2O  (cytosol)
   Genes: WP_092262827.1 or WP_092264523.1 or WP_092264928.1 or WP_092265146.1

3. Acyl-CoA dehydrogenase (hexanoyl-CoA) (ACOAD2f), EC 1.3.99.3
   FAD + Hexanoyl-CoA (n-C6:0CoA) <=> FADH2 + Trans-Hex-2-enoyl-CoA  (cytosol)
   Genes: WP_092262876.1 or WP_092263572.1 or WP_092264302.1 or WP_092264846.1

4. 3-hydroxyacyl-CoA dehydratase (3-hydroxyhexanoyl-CoA) (ECOAH2), EC 4.2.1.74
   (S)-3-Hydroxyhexanoyl-CoA <=> H2O + Trans-Hex-2-enoyl-CoA  (cytosol)
   Genes: WP_092262827.1 or WP_092264523.1 or WP_092264928.1 or WP_092265146.1

5. Acyl-CoA dehydrogenase (octanoyl-CoA) (ACOAD3f), EC 1.3.99.3
   FAD + Octanoyl-CoA (n-C8:0CoA) <=> FADH2 + Trans-Oct-2-enoyl-CoA  (cytosol)
   Genes: WP_092262876.1 or WP_092263572.1 or WP_092264302.1 or WP_092264846.1

6. 3-hydroxyacyl-CoA dehydratase (3-hydroxyoctanoyl-CoA) (ECOAH3), EC 4.2.1.74
   (S)-3-Hydroxyoctanoyl-CoA <=> H2O + Trans-Oct-2-enoyl-CoA  (cytosol)
   Genes: WP_092262827.1 or WP_092264523.1 or WP_092264928.1 or WP_092265146.1

7. Acyl-CoA dehydrogenase (dodecanoyl-CoA) (ACOAD5f), EC 1.3.99.3
   Dodecanoyl-CoA (n-C12:0CoA) + FAD => Trans-Dodec-2-enoyl-CoA + FADH2  (cytosol)
   Genes: WP_092262876.1 or WP_092263572.1 or WP_092264302.1 or WP_092264846.1

8. 3-hydroxyacyl-CoA dehydratase (3-hydroxydodecanoyl-CoA) (ECOAH5), EC 4.2.1.74
   (S)-3-Hydroxydodecanoyl-CoA <=> Trans-Dodec-2-enoyl-CoA + H2O  (cytosol)
   Genes: WP_092262827.1 or WP_092264523.1 or WP_092264928.1 or WP_092265146.1

9. Acyl-CoA dehydrogenase (tetradecanoyl-CoA) (ACOAD6f), EC 1.3.99.3
   FAD + Tetradecanoyl-CoA (n-C14:0CoA) <=> FADH2 + Trans-Tetradec-2-enoyl-CoA  (cytosol)
   Genes: WP_092262876.1 or WP_092263572.1 or WP_092264302.1 or WP_092264846.1

10. 3-cis-2-trans-enoyl-CoA isomerase (CTECOAI6), EC 5.3.3.8
   Tetradecenoyl-CoA (n-C14:1CoA) <=> Trans-Tetradec-2-enoyl-CoA  (cytosol)
   Genes: WP_092262827.1 or WP_092264297.1 or WP_092264523.1 or WP_092264928.1

11. 3-hydroxyacyl-CoA dehydratase (3-hydroxytetradecanoyl-CoA) (ECOAH6), EC 4.2.1.74
   (S)-3-Hydroxytetradecanoyl-CoA <=> H2O + Trans-Tetradec-2-enoyl-CoA  (cytosol)
   Genes: WP_092262827.1 or WP_092264523.1 or WP_092264928.1 or WP_092265146.1

12. Acyl-CoA dehydrogenase (octadecanoyl-CoA) (ACOAD8f)
   FAD + Stearoyl-CoA (n-C18:0CoA) <=> FADH2 + Trans-Octadec-2-enoyl-CoA  (cytosol)
   Genes: WP_092262876.1 or WP_092263572.1 or WP_092264302.1 or WP_092264846.1

13. 3-cis-2-trans-enoyl-CoA isomerase (CTECOAI8), EC 5.3.3.8
   Octadecenoyl-CoA (n-C18:1CoA) <=> Trans-Octadec-2-enoyl-CoA  (cytosol)
   Genes: WP_092262827.1 or WP_092264297.1 or WP_092264523.1 or WP_092264928.1

14. 3-hydroxyacyl-CoA dehydratase (3-hydroxyoctadecanoyl-CoA) (ECOAH8), EC 4.2.1.134
   (S)-3-Hydroxyoctadecanoyl-CoA <=> H2O + Trans-Octadec-2-enoyl-CoA  (cytosol)
   Genes: WP_092262827.1 or WP_092264523.1 or WP_092264928.1 or WP_092265146.1

15. 3-cis-2-trans-enoyl-CoA isomerase (CTECOAI7), EC 5.3.3.8
   Hexadecenoyl-CoA (n-C16:1CoA) <=> Trans-Hexadec-2-enoyl-CoA  (cytosol)
   Genes: WP_092262827.1 or WP_092264297.1 or WP_092264523.1 or WP_092264928.1

16. Acyl-CoA dehydrogenase (hexadecanoyl-CoA) (ACOAD7f), EC 1.3.99.3
   FAD + Palmitoyl-CoA (n-C16:0CoA) <=> FADH2 + Trans-Hexadec-2-enoyl-CoA  (cytosol)
   Genes: WP_092262876.1 or WP_092263572.1 or WP_092264302.1 or WP_092264846.1

17. 3-hydroxyacyl-CoA dehydratase (3-hydroxyhexadecanoyl-CoA) (ECOAH7), EC 4.2.1.74
   (S)-3-Hydroxyhexadecanoyl-CoA <=> H2O + Trans-Hexadec-2-enoyl-CoA  (cytosol)
   Genes: WP_092262827.1 or WP_092264523.1 or WP_092264928.1 or WP_092265146.1

18. Acetyl-CoA C-acetyltransferase (ACACT1r), EC 2.3.1.9
   2 Acetyl-CoA <=> Acetoacetyl-CoA + CoA  (cytosol)
   Genes: WP_092263378.1 or WP_092264116.1 or WP_092264595.1 or WP_092264622.1 or WP_092265015.1 or WP_092265116.1

19. 3-hydroxyacyl-CoA dehydrogenase (acetoacetyl-CoA) (HACD1), EC 1.1.1.35
   Acetoacetyl-CoA + H+ + NADH <=> (S)-3-Hydroxybutanoyl-CoA + NAD+  (cytosol)
   Genes: WP_092265017.1 or WP_092265146.1

20. 3-hydroxyacyl-CoA dehydrogenase (acetoacetyl-CoA) (HACD1i), EC 1.1.1.35
   (S)-3-Hydroxybutanoyl-CoA + NAD+ => Acetoacetyl-CoA + H+ + NADH  (cytosol)
   Genes: WP_092264297.1 or WP_092264703.1 or WP_092265146.1

21. 3-ketoacyl-CoA thiolase (KAT1), EC 2.3.1.9
   Acetoacetyl-CoA + CoA => 2 Acetyl-CoA  (cytosol)
   Genes: WP_092264622.1

22. Acetyl-CoA C-acyltransferase (butanoyl-CoA) (r) (ACACT2r), EC 2.3.1.9
   Acetyl-CoA + Butanoyl-CoA <=> 3-Oxohexanoyl-CoA + CoA  (cytosol)
   Genes: WP_092263378.1 or WP_092264116.1 or WP_092264622.1

23. 3-hydroxyacyl-CoA dehydrogenase (3-oxohexanoyl-CoA) (HACD2), EC 1.1.1.35
   3-Oxohexanoyl-CoA + H+ + NADH <=> (S)-3-Hydroxyhexanoyl-CoA + NAD+  (cytosol)
   Genes: WP_092263383.1 or WP_092265017.1 or WP_092265146.1

24. 3-hydroxyacyl-CoA dehydrogenase (3-oxohexanoyl-CoA) (HACD2i), EC 1.1.1.35
   (S)-3-Hydroxyhexanoyl-CoA + NAD+ => 3-Oxohexanoyl-CoA + H+ + NADH  (cytosol)
   Genes: WP_092264297.1 or WP_092264703.1 or WP_092265146.1

25. Acetyl-CoA C-acyltransferase (hexanoyl-CoA) (r) (ACACT3r), EC 2.3.1.9
   Acetyl-CoA + Hexanoyl-CoA (n-C6:0CoA) <=> 3-Oxooctanoyl-CoA + CoA  (cytosol)
   Genes: WP_092263378.1 or WP_092264116.1 or WP_092264622.1

26. 3-hydroxyacyl-CoA dehydrogenase (3-oxooctanoyl-CoA) (HACD3), EC 1.1.1.35
   3-Oxooctanoyl-CoA + H+ + NADH <=> (S)-3-Hydroxyoctanoyl-CoA + NAD+  (cytosol)
   Genes: WP_092263383.1 or WP_092265017.1 or WP_092265146.1

27. 3-hydroxyacyl-CoA dehydrogenase (3-oxooctanoyl-CoA) (HACD3i), EC 1.1.1.35
   (S)-3-Hydroxyoctanoyl-CoA + NAD+ => 3-Oxooctanoyl-CoA + H+ + NADH  (cytosol)
   Genes: WP_092264297.1 or WP_092264703.1 or WP_092265146.1

28. Acetyl-CoA C-acyltransferase (octanoyl-CoA) (r) (ACACT4r), EC 2.3.1.9
   Acetyl-CoA + Octanoyl-CoA (n-C8:0CoA) <=> 3-Oxodecanoyl-CoA + CoA  (cytosol)
   Genes: WP_092263378.1 or WP_092264116.1 or WP_092264622.1

29. 3-hydroxyacyl-CoA dehydrogenase (3-oxodecanoyl-CoA) (HACD4), EC 1.1.1.35
   3-Oxodecanoyl-CoA + H+ + NADH <=> (S)-3-Hydroxydecanoyl-CoA + NAD+  (cytosol)
   Genes: WP_092263383.1 or WP_092265017.1 or WP_092265146.1

30. 3-hydroxyacyl-CoA dehydratase (3-hydroxydecanoyl-CoA) (ECOAH4), EC 4.2.1.74
   (S)-3-Hydroxydecanoyl-CoA <=> Trans-Dec-2-enoyl-CoA + H2O  (cytosol)
   Genes: WP_092262827.1 or WP_092264523.1 or WP_092264928.1 or WP_092265146.1

31. Acyl-CoA dehydrogenase (decanoyl-CoA) (ACOAD4f), EC 1.3.99.3
   Decanoyl-CoA (n-C10:0CoA) + FAD <=> Trans-Dec-2-enoyl-CoA + FADH2  (cytosol)
   Genes: WP_092262876.1 or WP_092263572.1 or WP_092264302.1 or WP_092264846.1

32. 3-hydroxyacyl-CoA dehydrogenase (3-oxodecanoyl-CoA) (HACD4i), EC 1.1.1.35
   (S)-3-Hydroxydecanoyl-CoA + NAD+ => 3-Oxodecanoyl-CoA + H+ + NADH  (cytosol)
   Genes: WP_092264297.1 or WP_092264703.1 or WP_092265146.1

33. Acetyl-CoA C-acyltransferase (dodecanoyl-CoA) (r) (ACACT6r), EC 2.3.1.9
   Acetyl-CoA + Dodecanoyl-CoA (n-C12:0CoA) <=> 3-Oxotetradecanoyl-CoA + CoA  (cytosol)
   Genes: WP_092263378.1 or WP_092264116.1 or WP_092264622.1

34. 3-hydroxyacyl-CoA dehydrogenase (3-oxotetradecanoyl-CoA) (HACD6), EC 1.1.1.35
   3-Oxotetradecanoyl-CoA + H+ + NADH <=> (S)-3-Hydroxytetradecanoyl-CoA + NAD+  (cytosol)
   Genes: WP_092263383.1 or WP_092265017.1 or WP_092265146.1

35. 3-hydroxyacyl-CoA dehydrogenase (3-oxotetradecanoyl-CoA) (HACD6i), EC 1.1.1.35
   (S)-3-Hydroxytetradecanoyl-CoA + NAD+ => 3-Oxotetradecanoyl-CoA + H+ + NADH  (cytosol)
   Genes: WP_092264297.1 or WP_092264703.1 or WP_092265146.1

36. Acetyl-CoA C-acyltransferase (tetradecanoyl-CoA) (r) (ACACT7r), EC 2.3.1.9
   Acetyl-CoA + Tetradecanoyl-CoA (n-C14:0CoA) <=> 3-Oxohexadecanoyl-CoA + CoA  (cytosol)
   Genes: WP_092263378.1 or WP_092264116.1 or WP_092264622.1

37. 3-hydroxyacyl-CoA dehydrogenase (3-oxohexadecanoyl-CoA) (HACD7), EC 1.1.1.35
   3-Oxohexadecanoyl-CoA + H+ + NADH <=> (S)-3-Hydroxyhexadecanoyl-CoA + NAD+  (cytosol)
   Genes: WP_092263383.1 or WP_092265017.1 or WP_092265146.1

38. 3-hydroxyacyl-CoA dehydrogenase (3-oxohexadecanoyl-CoA) (HACD7i), EC 1.1.1.35
   (S)-3-Hydroxyhexadecanoyl-CoA + NAD+ => 3-Oxohexadecanoyl-CoA + H+ + NADH  (cytosol)
   Genes: WP_092264297.1 or WP_092264703.1 or WP_092265146.1

39. Acetyl-CoA acyltransferase (hexadecanoyl-CoA), (r) (ACACT8r)
   3-Oxooctadecanoyl-CoA + CoA <=> Acetyl-CoA + Palmitoyl-CoA (n-C16:0CoA)  (cytosol)
   Genes: WP_092264116.1 or WP_092264622.1

40. Acetyl-CoA carboxylase (ACCOAC), EC 6.4.1.2
   Acetyl-CoA + ATP + Bicarbonate => ADP + H+ + Malonyl-CoA + Phosphate  (cytosol)
   Genes: WP_092262627.1 and WP_092263144.1 and WP_092263481.1 and WP_092263482.1

41. Malonyl-CoA-ACP transacylase (MCOATA), EC 2.3.1.86
   Acyl carrier protein + Malonyl-CoA <=> CoA + Malonyl-[acyl-carrier protein]  (cytosol)
   Genes: WP_092264125.1 or (WP_092264125.1 and WP_092264127.1)

42. Beta-ketoacyl-ACP synthase (KAS14), EC 2.3.1.86
   Acetyl-ACP + H+ + Malonyl-[acyl-carrier protein] => Acyl carrier protein + Acetoacetyl-ACP + CO2  (cytosol)
   Genes: WP_092264124.1 or WP_092264128.1

43. Acetyl-CoA ACP transacylase (ACOATA), EC 2.3.1.86
   Acyl carrier protein + Acetyl-CoA <=> Acetyl-ACP + CoA  (cytosol)
   Genes: WP_092264124.1 or WP_092264128.1

44. Beta-ketoacyl-ACP synthase (2) (KAS15), EC 2.3.1.180
   Acetyl-CoA + H+ + Malonyl-[acyl-carrier protein] => Acetoacetyl-ACP + CO2 + CoA  (cytosol)
   Genes: WP_092264124.1 or WP_092264128.1

45. Malonyl-ACP decarboxylase (MACPD), EC 4.1.1.87
   H+ + Malonyl-[acyl-carrier protein] => Acetyl-ACP + CO2  (cytosol)
   Genes: WP_092264124.1 or WP_092264128.1

46. Acetyl-CoA C-acyltransferase (decanoyl-CoA) (r) (ACACT5r), EC 2.3.1.9
   3-Oxododecanoyl-CoA + CoA => Acetyl-CoA + Decanoyl-CoA (n-C10:0CoA)  (cytosol)
   Genes: WP_092263378.1 or WP_092264116.1 or WP_092264622.1

47. 3-hydroxyacyl-CoA dehydrogenase (3-oxododecanoyl-CoA) (HACD5), EC 1.1.1.35
   3-Oxododecanoyl-CoA + H+ + NADH <=> (S)-3-Hydroxydodecanoyl-CoA + NAD+  (cytosol)
   Genes: WP_092263383.1 or WP_092265017.1 or WP_092265146.1

48. 3-hydroxyacyl-CoA dehydrogenase (3-oxododecanoyl-CoA) (HACD5i), EC 1.1.1.35
   (S)-3-Hydroxydodecanoyl-CoA + NAD+ => 3-Oxododecanoyl-CoA + H+ + NADH  (cytosol)
   Genes: WP_092264297.1 or WP_092264703.1 or WP_092265146.1

49. 3-hydroxyacyl-CoA dehydrogenase (3-oxooctadecanoyl-CoA), peroxisomal (HACD8), EC 1.1.1.35
   3-Oxooctadecanoyl-CoA + H+ + NADH <=> (S)-3-Hydroxyoctadecanoyl-CoA + NAD+  (cytosol)
   Genes: WP_092265017.1 or WP_092265146.1

50. 3-hydroxyacyl-CoA dehydrogenase (3-oxooctadecanoyl-CoA) (HACD8i), EC 1.1.1.35
   (S)-3-Hydroxyoctadecanoyl-CoA + NAD+ => 3-Oxooctadecanoyl-CoA + H+ + NADH  (cytosol)
   Genes: WP_092264297.1 or WP_092265146.1